FMN biosynthesis in Actinomadura rubteroloni

Class: Cofactor biosynthesis. Proteins placed by automatic annotation (unreviewed entries).

Sub-pathway: FMN from riboflavin (ATP route)
Step 1 of 1: riboflavin kinase (EC 2.7.1.26); FAD synthase (EC 2.7.7.2). Genes: ribF (BTM25_30660, A0A2P4UH87)
  riboflavin + ATP = FMN + ADP + H(+) [RHEA:14357]
  FMN + ATP + H(+) = FAD + diphosphate [RHEA:17237]
